One subsystem of EMBL GEMs Streptomyces jeddahensis G25 2015, a genome-scale metabolic model of Streptomyces jeddahensis G25 2015: 22 reactions and 2 genes.
The model file names no subsystems; reactions are grouped by the subsystem or pathway that their identifiers have in BiGG, VMH, KEGG or MetaCyc, so a group may be only a fragment of its pathway.

reaction | equation | compartment | EC | gene rule | PMID
Ketogluconate transport via diffusion  extracellular to periplasm | 2-Dehydro-D-gluconate [extracellular space] <=> 2-Dehydro-D-gluconate [periplasm] | several | - | - | -
3-methylbutanoic acid transport via diffusion (extracellular to periplasm) | 3-Methylbutanoic acid [extracellular space] <=> 3-Methylbutanoic acid [periplasm] | several | - | WP_067276693.1 | -
4-hydroxybenzaldehyde transport via diffusion (extracellular to periplasm) | 4-Hydroxybenzaldehyde [extracellular space] <=> 4-Hydroxybenzaldehyde [periplasm] | several | - | WP_067276693.1 | -
4-Hydroxybenzoate transport (extracellular) | 4-Hydroxybenzoate [extracellular space] <=> 4-Hydroxybenzoate [periplasm] | several | - | WP_067276693.1 | -
Arsenate transporter (extracellular to periplasm) | Arsenate [extracellular space] <=> Arsenate [periplasm] | several | - | WP_067276693.1 | -
Benzyl alcohol transport via diffusion (extraorganism to periplasm) | Benzyl alcohol [periplasm] <=> Benzyl alcohol [extracellular space] | several | - | WP_067276693.1 | -
Benzoate transport via diffusion (extracellular to periplasm) | Benzoate [extracellular space] <=> Benzoate [periplasm] | several | - | WP_067276693.1 | -
Catechol transport via diffusion  extracellular to periplasm | Catechol [extracellular space] <=> Catechol [periplasm] | several | - | - | -
Deoxyadenosine transport via diffusion (extracellular to periplasm) | Deoxyadenosine [extracellular space] <=> Deoxyadenosine [periplasm] | several | - | - | -
Deoxycytidine transport via diffusion (extracellular to periplasm) | Deoxycytidine [extracellular space] <=> Deoxycytidine [periplasm] | several | - | - | -
Guanine transport via diffusion (extracellular to periplasm) | Guanine [extracellular space] <=> Guanine [periplasm] | several | - | WP_067276693.1 | -
Hexadecenoate transport via facilitated irreversible diffusion (extracellular to periplasm) | Hexadecenoate (n-C16:1) [extracellular space] => Hexadecenoate (n-C16:1) [periplasm] | several | - | - | -
4-hydroxyphenylacetate transport via diffusion (extracellular to periplasm) | 4-Hydroxyphenylacetate [extracellular space] <=> 4-Hydroxyphenylacetate [periplasm] | several | - | WP_067277935.1 | -
Isobutyrate transport via diffusion (extracellular to periplasm) | Isobutyrate [extracellular space] <=> Isobutyrate [periplasm] | several | - | WP_067276693.1 | -
Inosine transport via diffusion (extracellular to periplasm) | Inosine [extracellular space] <=> Inosine [periplasm] | several | - | - | -
L-cysteate transport via ABC system  (extracellular to periplasm) | L-Cysteate [extracellular space] <=> L-Cysteate [periplasm] | several | - | WP_067276693.1 | -
Oxalate:Formate antiporter (extracellular to periplasm) | Oxalate [extracellular space] <=> Oxalate [periplasm] | several | - | WP_067276693.1 | -
Protoheme transport irreversible out via diffusion (periplasm to extracellular) | Protoheme [periplasm] => Protoheme [extracellular space] | several | - | - | -
P Xylt1 | P-methyltoluene [extracellular space] <=> P-methyltoluene [periplasm] | several | - | - | -
Toluene  outer membrane porin transport | Toluene [extracellular space] <=> Toluene [periplasm] | several | - | WP_067276693.1 | -
Uridine transport via diffusion (extracellular to periplasm) | Uridine [extracellular space] <=> Uridine [periplasm] | several | - | - | -
Vanillate transport via diffusion  extracellular to periplasm | Vanillate [extracellular space] <=> Vanillate [periplasm] | several | - | - | -

Subsystem: Transport, Outer Membrane